A KEGG organism pathway
Organism: Azospirillum thermophilum (Prokaryotes > Bacteria > Alphaproteobacteria > Azospirillum)
Genes are placed on KEGG's reference pathway by orthology. The organism may not use every step.

Reaction sequence 1 (genes listed for only part of it):
1) L-Lysine => 5-Aminopentanamide. Reaction R00449. No gene is listed for this step.
2) 5-Aminopentanamide => 5-Aminopentanoate. 5-Aminopentanamide + H2O <=> 5-Aminopentanoate + Ammonia (R02273, EC 3.5.1.30). Catalysed by 5-aminopentanamidase: DEW08_03240.
3) 5-Aminopentanoate <=> 5-Oxopentanoate. 5-Aminopentanoate + 2-Oxoglutarate <=> 5-Oxopentanoate + L-Glutamate (R02274, EC 2.6.1.48). Catalysed by 4-aminobutyrate aminotransferase / (S)-3-amino-2-methylpropionate transaminase / 5-aminovalerate transaminase: gabT (DEW08_22760).
4) 5-Oxopentanoate <=> Glutarate. 5-Oxopentanoate + NAD+ + H2O <=> Glutarate + NADH + H+ (R02401, EC 1.2.1.20). Catalysed by succinate-semialdehyde dehydrogenase / glutarate-semialdehyde dehydrogenase: DEW08_22755.
5) Glutarate + 2-Oxoglutarate => (S)-2-Hydroxyglutarate + Succinate. Reaction R12216. No gene is listed for this step.
6) (S)-2-Hydroxyglutarate => 2-Oxoglutarate. Reaction R12217. No gene is listed for this step.
7) From the product of step 4: Glutarate => Glutaryl-CoA. Glutarate + Succinyl-CoA <=> Glutaryl-CoA + Succinate (R13035, EC 2.8.3.-). Catalysed by glutaryl-CoA transferase: DEW08_18595.
8) Glutaryl-CoA => Crotonoyl-CoA. Glutaryl-CoA + Electron-transferring flavoprotein <=> Crotonoyl-CoA + Reduced electron-transferring flavoprotein + CO2 (R02488, EC 1.3.8.6). Catalysed by glutaryl-CoA dehydrogenase: DEW08_28975.
9) Crotonoyl-CoA => (S)-3-Hydroxybutanoyl-CoA. (S)-3-Hydroxybutanoyl-CoA <=> Crotonoyl-CoA + H2O (R03026, EC 4.2.1.17). Catalysed by enoyl-CoA hydratase: DEW08_05715, DEW08_06075.
10) (S)-3-Hydroxybutanoyl-CoA <=> Acetoacetyl-CoA. Reaction R01975. No gene is listed for this step.
11) Acetoacetyl-CoA => Acetyl-CoA. 2 Acetyl-CoA <=> CoA + Acetoacetyl-CoA (R00238, EC 2.3.1.9). Catalysed by acetyl-CoA C-acetyltransferase: DEW08_02735, DEW08_03580, DEW08_10930, DEW08_19675, DEW08_28615.

Further reactions:
* L-Pipecolate => (S)-2,3,4,5-Tetrahydropyridine-2-carboxylate. (S)-2,3,4,5-Tetrahydropyridine-2-carboxylate <=> L-Pipecolate (R08414). Catalysed by L-pipecolate oxidase: DEW08_22250.
* [Dihydrolipoyllysine-residue succinyltransferase] S-glutaryldihydrolipoyllysine => Glutaryl-CoA. Glutaryl-CoA + Enzyme N6-(dihydrolipoyl)lysine <=> CoA + [Dihydrolipoyllysine-residue succinyltransferase] S-glutaryldihydrolipoyllysine (R02571, EC 2.3.1.61). Catalysed by 2-oxoglutarate dehydrogenase E2 component (dihydrolipoamide succinyltransferase): DEW08_16525.
* Enzyme N6-(dihydrolipoyl)lysine => Enzyme N6-(lipoyl)lysine. Enzyme N6-(dihydrolipoyl)lysine + NAD+ <=> Enzyme N6-(lipoyl)lysine + NADH + H+ (R07618, EC 1.8.1.4). Catalysed by dihydrolipoyl dehydrogenase: lpdA (DEW08_13180), DEW08_15530.
* L-Lysine <=> (3S)-3,6-Diaminohexanoate (R00461, EC 5.4.3.2). Catalysed by lysine 2,3-aminomutase: DEW08_07015.
* Acetoacetate + Butanoyl-CoA => Acetoacetyl-CoA. Butanoyl-CoA + Acetoacetate <=> Butanoic acid + Acetoacetyl-CoA (R01365, EC 2.8.3.9). Catalysed by acetate CoA/acetoacetate CoA-transferase alpha subunit: DEW08_03565, DEW08_25690, DEW08_28440; acetate CoA/acetoacetate CoA-transferase beta subunit: DEW08_03570, DEW08_25695, DEW08_28445.
* D-Lysine <=> 6-Amino-2-oxohexanoate. D-Lysine + 2-Oxo acid <=> 6-Amino-2-oxohexanoate + D-Amino acid (R02851, EC 2.6.1.21). Catalysed by D-alanine transaminase: DEW08_19990.
* 4-Trimethylammoniobutanal => 4-Trimethylammoniobutanoate. 4-Trimethylammoniobutanal + NAD+ + H2O <=> 4-Trimethylammoniobutanoate + NADH + H+ (R03283, EC 1.2.1.3). Catalysed by aldehyde dehydrogenase (NAD+): DEW08_02340, DEW08_23235.

Name of this pathway: Lysine degradation - Azospirillum thermophilum
KEGG pathway azz00310
Class: Metabolism > Amino acid metabolism
